Organism: Malus domestica
Source: MapMan bin assignment (PLAZA 5.0)

Genes assigned to this bin (2):
- MD06G1235400
- MD14G1242400

MapMan bin: Cell cycle organisation > DNA replication > elongation > DNA polymerase epsilon complex > non-catalytic component Dpb2
Identifier: 13.2.3.3.2
Parent bin: Cell cycle organisation > DNA replication > elongation > DNA polymerase epsilon complex
